D-gluconate degradation in Naumovozyma castellii

Class: Carbohydrate acid metabolism. Proteins placed by automatic annotation (unreviewed entries).

Member: gluconokinase (EC 2.7.1.12). Genes: NCAS0B02520 (NCAS_0B02520, G0VBL0)
  D-gluconate + ATP = 6-phospho-D-gluconate + ADP + H(+) [RHEA:19433]
